A KEGG organism pathway
Organism: Acidilobus sp. 7A (Prokaryotes > Archaea > Thermoproteota > Acidilobus)
Genes are placed on KEGG's reference pathway by orthology. The organism may not use every step.

Reactions
* beta-Alanine <=> 3-Oxopropanoate. beta-Alanine + 2-Oxoglutarate <=> 3-Oxopropanoate + L-Glutamate (R00908, EC 2.6.1.19). Catalysed by 4-aminobutyrate aminotransferase: SE86_02610.
* beta-Alanine => D-4'-Phosphopantothenate. ATP + (R)-4-Phosphopantoate + beta-Alanine <=> AMP + Diphosphate + D-4'-Phosphopantothenate (R09379, EC 6.3.2.36). Catalysed by 4-phosphopantoate---beta-alanine ligase: SE86_01980.

This pathway is beta-Alanine metabolism - Acidilobus sp. 7A.
KEGG pathway acia00410
Class: Metabolism > Metabolism of other amino acids
